UDP-N-acetyl-alpha-D-glucosamine biosynthesis in Penicillium griseofulvum

Class: Nucleotide-sugar biosynthesis. Proteins placed by automatic annotation (unreviewed entries).

Sub-pathway: N-acetyl-alpha-D-glucosamine 1-phosphate from alpha-D-glucosamine 6-phosphate (route I)
Step 1 of 2: glucosamine-phosphate N-acetyltransferase (EC 2.3.1.4). Genes: PGRI_075150 (A0A135LZM2)
  D-glucosamine 6-phosphate + acetyl-CoA = N-acetyl-D-glucosamine 6-phosphate + CoA + H(+) [RHEA:10292]
Step 2 of 2: phosphoacetylglucosamine mutase (EC 5.4.2.3). Genes: PGRI_041920 (A0A135L8J8)
  N-acetyl-alpha-D-glucosamine 1-phosphate = N-acetyl-D-glucosamine 6-phosphate [RHEA:23804]

Sub-pathway: alpha-D-glucosamine 6-phosphate from D-fructose 6-phosphate
Step 1 of 1: glutamine--fructose-6-phosphate transaminase (isomerizing) (EC 2.6.1.16). Genes: PGRI_043020 (A0A135L8V1)
  D-fructose 6-phosphate + L-glutamine = D-glucosamine 6-phosphate + L-glutamate [RHEA:13237]

Not placed at a step:
Other members. Genes: PGRI_030570 (A0A135LJN1), PGRI_081620 (A0A135LVA9)
